A KEGG organism pathway
Organism: Granulicella sp. WH15 (Prokaryotes > Bacteria > Acidobacteriota > Granulicella)
Projected from a reference pathway through KEGG orthologs, so not all of it need apply to this organism.

## Reactions
- (5S,6S)-6-Amino-5-hydroxycyclohexa-1,3-diene-1-carboxylate <=> (1R,6S)-6-Amino-5-oxocyclohex-2-ene-1-carboxylate (R09707, EC 5.3.3.17). Catalysed by trans-2,3-dihydro-3-hydroxyanthranilate isomerase: FTO74_04455.
- Chorismate => Anthranilate. Chorismate + L-Glutamine <=> Anthranilate + Pyruvate + L-Glutamate (R00986, EC 4.1.3.27). Catalysed by anthranilate synthase component I: trpE (FTO74_18030).

The pathway described above: Phenazine biosynthesis - Granulicella sp. WH15
KEGG pathway grw00405
Class: Metabolism > Biosynthesis of other secondary metabolites
